Organism: Avicennia marina
Source: MapMan bin assignment (PLAZA 5.0)

Genes assigned to this bin (8):
MSTRG.10132, MSTRG.18120, MSTRG.21664, MSTRG.26722, MSTRG.27930, MSTRG.27955, MSTRG.5134, MSTRG.5148

MapMan bin: Protein translocation > nucleus > nucleocytoplasmic transport > cargo receptor activities > import karyopherin (IMPA)
Identifier: 23.5.1.2.1
Parent bin: Protein translocation > nucleus > nucleocytoplasmic transport > cargo receptor activities
